Na+-translocating NADH dehydrogenase in Crocosphaera subtropica ATCC 51142

Genome GCF_000017845.1 (Cyanobacteriota); 1 of 7 orthologous groups present.

- NqrB, Na+-transporting NADH:ubiquinone oxidoreductase, subunit NqrB (COG1805; EC 7.2.1.1): CCE_RS14130 (WP_009547704.1, 285 aa)
Not found in this genome: NqrA (COG1726), NqrC (COG2869), NqrD (COG1347), NqrE (COG2209), NqrF (COG2871), NqrM (COG2991)
